# Vancomycin resistance - Clostridium pasteurianum DSM 525 = ATCC 6013
KEGG pathway cpae01502
Organism: Clostridium pasteurianum DSM 525 = ATCC 6013 (Prokaryotes > Bacteria > Clostridia > Clostridium)
Genes are placed on KEGG's reference pathway by orthology. The organism may not use every step.
Class: Human Diseases > Drug resistance: antimicrobial

Interactions and regulation (reference wiring, genes placed by orthology)
- Key: -> activation, -| inhibition, => induced expression, =| repressed expression, --- binding, -+- dissociation, ..> indirect effect, -/- lost interaction, ... state change.
- Vancomycin is linked to resE4 (relation type not given)

Genes
- resE4 (CPAST_c16260): sensor histidine kinase ResE [K18345; EC 2.7.13.3]
- ddl (CPAST_c02540): D-alanine--D-alanine ligase [K01921; EC 6.3.2.4]
- alr1 (CPAST_c27910): alanine racemase 1 [K01775; EC 5.1.1.1]
- murF (CPAST_c18560): UDP-N-acetylmuramoyl-tripeptide--D-alanyl-D-alanine ligase [K01929; EC 6.3.2.10]
- mraY (CPAST_c18570): phospho-N-acetylmuramoyl-pentapeptide-transferase [K01000; EC 2.7.8.13]
- murG (CPAST_c17460): UDP-N-acetylglucosamine--N-acetylmuramyl-(pentapeptide) pyrophosphoryl-undecaprenol N-acetylglucosamine transferase [K02563; EC 2.4.1.227]
